# Bacterial secretion system - Sulfuriroseicoccus oceanibius
KEGG pathway soa03070
Organism: Sulfuriroseicoccus oceanibius (Prokaryotes > Bacteria > Verrucomicrobiota > Sulfuriroseicoccus)
The steps and any description are KEGG's general ones. This genome's genes are matched to them by orthology.
Class: Environmental Information Processing > Membrane transport

[Genes]
- G3M56_009375: TolC family protein [K12340]
- G3M56_011485: TolC family protein [K12340]
- G3M56_013165: hypothetical protein [K02453]
- G3M56_013205: type II secretion system F family protein [K02455]
- gspG (G3M56_013200): type II secretion system major pseudopilin GspG [K02456]
- G3M56_013195: prepilin-type N-terminal cleavage/methylation domain-containing protein [K02457]
- G3M56_013180: general secretion pathway protein GspK [K02460]
- G3M56_013210: type II/IV secretion system protein [K02454; EC 7.4.2.8]
- secD (G3M56_000175): protein translocase subunit SecD [K12257]
- G3M56_004025: preprotein translocase subunit SecE [K03073]
- secG (G3M56_005450): preprotein translocase subunit SecG [K03075]
- secY (G3M56_004440): preprotein translocase subunit SecY [K03076]
- yajC (G3M56_000180): preprotein translocase subunit YajC [K03210]
- G3M56_009845: YidC/Oxa1 family insertase periplasmic-domain containing protein [K03217]
- secA (G3M56_011265): preprotein translocase subunit SecA [K03070; EC 7.4.2.8]
- ftsY (G3M56_007820): signal recognition particle-docking protein FtsY [K03110]
- ffh (G3M56_003685): signal recognition particle protein [K03106; EC 3.6.5.4]
- G3M56_007165: twin-arginine translocase TatA/TatE family subunit [K03116]
- tatC (G3M56_003770): twin-arginine translocase subunit TatC [K03118]
- G3M56_013025: type VI secretion system tube protein Hcp [K11903]
